Organism: Scrofimicrobium canadense. Proteins placed by automatic annotation (unreviewed entries).

Member: aconitate hydratase (EC 4.2.1.3). Genes: FYJ24_08625 (A0A6N7W6C6)
  citrate = D-threo-isocitrate [RHEA:10336]
Member: 3-isopropylmalate dehydratase (EC 4.2.1.33). Genes: leuC (FYJ24_02865, A0A6N7VPP9)
  (2R,3S)-3-isopropylmalate = (2S)-2-isopropylmalate [RHEA:32287]

Pathway: propanoate degradation (organic acid metabolism) in Scrofimicrobium canadense.
